L-alanine degradation via dehydrogenase pathway in Tetragenococcus halophilus subsp. halophilus

Class: Amino-acid degradation. Proteins placed by automatic annotation (unreviewed entries).

Sub-pathway: NH(3) and pyruvate from L-alanine
Step 1 of 1: alanine dehydrogenase (EC 1.4.1.1). Genes: ald (TEHN7118_1528, A0A2H6CUP7)
  L-alanine + NAD(+) + H2O = pyruvate + NH4(+) + NADH + H(+) [RHEA:18405]
